16S rRNA modification in Herpetosiphon aurantiacus DSM 785

Genome GCA_000018565.1 (Chloroflexota); 11 of 16 orthologous groups present.

- RsmA, 16S rRNA A1518 and A1519 N6-dimethyltransferase RsmA/KsgA/DIM1 (COG0030; EC 2.1.1.182): Haur_4092 (ABX06724.1, 288 aa)
- RsmB, 16S rRNA C967 or C1407 C5-methylase, RsmB/RsmF family (COG0144; EC 2.1.1.176): Haur_1936 (ABX04579.1, 481 aa)
- RsmC, 16S rRNA G1207 or 23S rRNA G1835 methylase RsmC/RlmG (COG2813; EC 2.1.1.172;EC 2.1.1.174): Haur_3099 (ABX05737.1, 365 aa)
- RsmD, 16S rRNA G966 N2-methylase RsmD (COG0742; EC 2.1.1.171): Haur_0739 (ABX03387.1, 191 aa)
- RsmE, 16S rRNA U1498 N3-methylase RsmE (COG1385; EC 2.1.1.193): Haur_3110 (ABX05748.1, 247 aa)
- RsmG, 16S rRNA G527 N7-methylase RsmG (COG0357; EC 2.1.1.170): Haur_0180 (ABX02832.1, 236 aa)
- RmsH, 16S rRNA C1402 N4-methylase RsmH (COG0275; EC 2.1.1.199): Haur_3519 (ABX06155.1, 337 aa)
- RsmI, 16S rRNA C1402 (ribose-2'-O) methylase RsmI (COG0313; EC 2.1.1.198): Haur_3919 (ABX06553.1, 297 aa)
- RimM, 16S rRNA maturation factor RimM (COG0806): Haur_4619 (ABX07250.1, 174 aa)
- RsuA, 16S rRNA U516 or 23S rRNA U2605 pseudouridylate synthase RsuA (COG1187; EC 5.4.99.19): Haur_0787 (ABX03435.1, 728 aa)
- YbeY, 16S rRNA maturation RNase YbeY (COG0319): Haur_2662 (ABX05300.1, 174 aa)
Not found in this genome: IMP4 (COG2136), Nop10 (COG2260), Tsr3 (COG2042), GAR1 (COG3277), RlmE (COG0293)
